Membrane Lipid Metabolism in Polycyclovorans algicola TG408
Subsystem of EMBL GEMs Polycyclovorans algicola TG408, a genome-scale metabolic model of Polycyclovorans algicola TG408. It holds 54 reactions and 42 genes.
The model file names no subsystems; reactions are grouped by the subsystem or pathway that their identifiers have in BiGG, VMH, KEGG or MetaCyc, so a group may be only a fragment of its pathway.

1. Acyl-CoA dehydrogenase (butanoyl-CoA), EC 1.3.99.3
   Butanoyl-CoA + FAD ⇌ Crotonoyl-CoA + FADH2  (cytosol)
   Genes: WP_029890464.1 or WP_029890466.1 or WP_029890467.1 or WP_029890539.1 or WP_029890544.1 or WP_029890587.1 or WP_029890799.1 or WP_029891496.1 or WP_029891501.1 or WP_052378836.1

2. 3-hydroxyacyl-CoA dehydratase (3-hydroxybutanoyl-CoA), EC 4.2.1.55
   (S)-3-Hydroxybutanoyl-CoA ⇌ Crotonoyl-CoA + H2O  (cytosol)
   Genes: WP_029889093.1 or WP_029889123.1 or WP_029889288.1 or WP_029890545.1 or WP_029890659.1 or WP_029891127.1 or WP_029891130.1 or WP_052378457.1 or WP_052378764.1

3. Acyl-CoA dehydrogenase (hexanoyl-CoA), EC 1.3.99.3
   FAD + Hexanoyl-CoA (n-C6:0CoA) ⇌ FADH2 + Trans-Hex-2-enoyl-CoA  (cytosol)
   Genes: WP_029890464.1 or WP_029890466.1 or WP_029890467.1 or WP_029890539.1 or WP_029890544.1 or WP_029890587.1 or WP_029890799.1 or WP_029891496.1 or WP_029891501.1 or WP_052378836.1

4. 3-hydroxyacyl-CoA dehydratase (3-hydroxyhexanoyl-CoA), EC 4.2.1.74
   (S)-3-Hydroxyhexanoyl-CoA ⇌ H2O + Trans-Hex-2-enoyl-CoA  (cytosol)
   Genes: WP_029889093.1 or WP_029889123.1 or WP_029889288.1 or WP_029890545.1 or WP_029890659.1 or WP_029891127.1 or WP_029891130.1 or WP_052378457.1 or WP_052378764.1

5. Acyl-CoA dehydrogenase (octanoyl-CoA), EC 1.3.99.3
   FAD + Octanoyl-CoA (n-C8:0CoA) ⇌ FADH2 + Trans-Oct-2-enoyl-CoA  (cytosol)
   Genes: WP_029890464.1 or WP_029890466.1 or WP_029890467.1 or WP_029890539.1 or WP_029890544.1 or WP_029890587.1 or WP_029890799.1 or WP_029891501.1 or WP_052378836.1

6. 3-hydroxyacyl-CoA dehydratase (3-hydroxyoctanoyl-CoA), EC 4.2.1.74
   (S)-3-Hydroxyoctanoyl-CoA ⇌ H2O + Trans-Oct-2-enoyl-CoA  (cytosol)
   Genes: WP_029889093.1 or WP_029889123.1 or WP_029889288.1 or WP_029890545.1 or WP_029890659.1 or WP_029891127.1 or WP_029891130.1 or WP_052378457.1 or WP_052378764.1

7. Acyl-CoA dehydrogenase (dodecanoyl-CoA), EC 1.3.99.3
   Dodecanoyl-CoA (n-C12:0CoA) + FAD → Trans-Dodec-2-enoyl-CoA + FADH2  (cytosol)
   Genes: WP_029890464.1 or WP_029890466.1 or WP_029890467.1 or WP_029890539.1 or WP_029890544.1 or WP_029890587.1 or WP_029890799.1 or WP_029891501.1 or WP_052378836.1

8. 3-hydroxyacyl-CoA dehydratase (3-hydroxydodecanoyl-CoA), EC 4.2.1.74
   (S)-3-Hydroxydodecanoyl-CoA ⇌ Trans-Dodec-2-enoyl-CoA + H2O  (cytosol)
   Genes: WP_029889093.1 or WP_029889123.1 or WP_029889288.1 or WP_029890545.1 or WP_029890659.1 or WP_029891127.1 or WP_029891130.1 or WP_052378457.1 or WP_052378764.1

9. Acyl-CoA dehydrogenase (tetradecanoyl-CoA), EC 1.3.99.3
   FAD + Tetradecanoyl-CoA (n-C14:0CoA) ⇌ FADH2 + Trans-Tetradec-2-enoyl-CoA  (cytosol)
   Genes: WP_029890464.1 or WP_029890466.1 or WP_029890467.1 or WP_029890539.1 or WP_029890544.1 or WP_029890587.1 or WP_029890799.1 or WP_029891501.1 or WP_052378836.1

10. 3-cis-2-trans-enoyl-CoA isomerase, EC 5.3.3.8
   Tetradecenoyl-CoA (n-C14:1CoA) ⇌ Trans-Tetradec-2-enoyl-CoA  (cytosol)
   Genes: WP_029889093.1 or WP_029889123.1 or WP_029889288.1 or WP_029890659.1 or WP_029891127.1 or WP_052378764.1 or WP_084154921.1

11. 3-hydroxyacyl-CoA dehydratase (3-hydroxytetradecanoyl-CoA), EC 4.2.1.74
   (S)-3-Hydroxytetradecanoyl-CoA ⇌ H2O + Trans-Tetradec-2-enoyl-CoA  (cytosol)
   Genes: WP_029889093.1 or WP_029889123.1 or WP_029889288.1 or WP_029890545.1 or WP_029890659.1 or WP_029891127.1 or WP_029891130.1 or WP_052378457.1 or WP_052378764.1

12. Acyl-CoA dehydrogenase (octadecanoyl-CoA)
   FAD + Stearoyl-CoA (n-C18:0CoA) ⇌ FADH2 + Trans-Octadec-2-enoyl-CoA  (cytosol)
   Genes: WP_029890464.1 or WP_029890466.1 or WP_029890467.1 or WP_029890539.1 or WP_029890544.1 or WP_029890587.1 or WP_029890799.1 or WP_029891501.1 or WP_052378836.1

13. 3-cis-2-trans-enoyl-CoA isomerase, EC 5.3.3.8
   Octadecenoyl-CoA (n-C18:1CoA) ⇌ Trans-Octadec-2-enoyl-CoA  (cytosol)
   Genes: WP_029889093.1 or WP_029889123.1 or WP_029889288.1 or WP_029890659.1 or WP_029891127.1 or WP_052378764.1 or WP_084154921.1

14. 3-hydroxyacyl-CoA dehydratase (3-hydroxyoctadecanoyl-CoA), EC 4.2.1.134
   (S)-3-Hydroxyoctadecanoyl-CoA ⇌ H2O + Trans-Octadec-2-enoyl-CoA  (cytosol)
   Genes: WP_029889093.1 or WP_029889123.1 or WP_029889288.1 or WP_029890659.1 or WP_029891127.1 or WP_052378457.1 or WP_052378764.1

15. 3-cis-2-trans-enoyl-CoA isomerase, EC 5.3.3.8
   Hexadecenoyl-CoA (n-C16:1CoA) ⇌ Trans-Hexadec-2-enoyl-CoA  (cytosol)
   Genes: WP_029889093.1 or WP_029889123.1 or WP_029889288.1 or WP_029890659.1 or WP_029891127.1 or WP_052378764.1 or WP_084154921.1

16. Acyl-CoA dehydrogenase (hexadecanoyl-CoA), EC 1.3.99.3
   FAD + Palmitoyl-CoA (n-C16:0CoA) ⇌ FADH2 + Trans-Hexadec-2-enoyl-CoA  (cytosol)
   Genes: WP_029890464.1 or WP_029890466.1 or WP_029890467.1 or WP_029890539.1 or WP_029890544.1 or WP_029890587.1 or WP_029890799.1 or WP_029891501.1 or WP_052378836.1

17. 3-hydroxyacyl-CoA dehydratase (3-hydroxyhexadecanoyl-CoA), EC 4.2.1.74
   (S)-3-Hydroxyhexadecanoyl-CoA ⇌ H2O + Trans-Hexadec-2-enoyl-CoA  (cytosol)
   Genes: WP_029889093.1 or WP_029889123.1 or WP_029889288.1 or WP_029890545.1 or WP_029890659.1 or WP_029891127.1 or WP_029891130.1 or WP_052378457.1 or WP_052378764.1

18. Acetyl-CoA C-acetyltransferase, EC 2.3.1.9
   2 Acetyl-CoA ⇌ Acetoacetyl-CoA + CoA  (cytosol)
   Genes: WP_029890053.1 or WP_029890360.1 or WP_029890536.1 or WP_029890860.1 or WP_029891129.1 or WP_029891188.1

19. 3-hydroxyacyl-CoA dehydrogenase (acetoacetyl-CoA), EC 1.1.1.35
   Acetoacetyl-CoA + H+ + NADH ⇌ (S)-3-Hydroxybutanoyl-CoA + NAD+  (cytosol)
   Genes: WP_029890859.1 or WP_052378457.1

20. 3-hydroxyacyl-CoA dehydrogenase (acetoacetyl-CoA), EC 1.1.1.35
   (S)-3-Hydroxybutanoyl-CoA + NAD+ → Acetoacetyl-CoA + H+ + NADH  (cytosol)
   Genes: WP_029889756.1 or WP_029891130.1 or WP_052378457.1 or WP_084154921.1

21. 3-ketoacyl-CoA thiolase, EC 2.3.1.9
   Acetoacetyl-CoA + CoA → 2 Acetyl-CoA  (cytosol)
   Genes: WP_029889881.1 or WP_029890053.1 or WP_029891129.1

22. Acetyl-CoA C-acyltransferase (butanoyl-CoA) (r), EC 2.3.1.9
   Acetyl-CoA + Butanoyl-CoA ⇌ 3-Oxohexanoyl-CoA + CoA  (cytosol)
   Genes: WP_029890053.1 or WP_029890542.1 or WP_029890860.1 or WP_029891129.1 or WP_029891188.1

23. 3-hydroxyacyl-CoA dehydrogenase (3-oxohexanoyl-CoA), EC 1.1.1.35
   3-Oxohexanoyl-CoA + H+ + NADH ⇌ (S)-3-Hydroxyhexanoyl-CoA + NAD+  (cytosol)
   Genes: WP_029890859.1 or WP_052378457.1

24. 3-hydroxyacyl-CoA dehydrogenase (3-oxohexanoyl-CoA), EC 1.1.1.35
   (S)-3-Hydroxyhexanoyl-CoA + NAD+ → 3-Oxohexanoyl-CoA + H+ + NADH  (cytosol)
   Genes: WP_029889756.1 or WP_029891130.1 or WP_052378457.1 or WP_084154921.1

25. Acetyl-CoA C-acyltransferase (hexanoyl-CoA) (r), EC 2.3.1.9
   Acetyl-CoA + Hexanoyl-CoA (n-C6:0CoA) ⇌ 3-Oxooctanoyl-CoA + CoA  (cytosol)
   Genes: WP_029890053.1 or WP_029890542.1 or WP_029890860.1 or WP_029891129.1 or WP_029891188.1

26. 3-hydroxyacyl-CoA dehydrogenase (3-oxooctanoyl-CoA), EC 1.1.1.35
   3-Oxooctanoyl-CoA + H+ + NADH ⇌ (S)-3-Hydroxyoctanoyl-CoA + NAD+  (cytosol)
   Genes: WP_029890859.1 or WP_052378457.1

27. 3-hydroxyacyl-CoA dehydrogenase (3-oxooctanoyl-CoA), EC 1.1.1.35
   (S)-3-Hydroxyoctanoyl-CoA + NAD+ → 3-Oxooctanoyl-CoA + H+ + NADH  (cytosol)
   Genes: WP_029889756.1 or WP_029891130.1 or WP_052378457.1 or WP_084154921.1

28. Acetyl-CoA C-acyltransferase (octanoyl-CoA) (r), EC 2.3.1.9
   Acetyl-CoA + Octanoyl-CoA (n-C8:0CoA) ⇌ 3-Oxodecanoyl-CoA + CoA  (cytosol)
   Genes: WP_029890053.1 or WP_029890542.1 or WP_029890860.1 or WP_029891129.1 or WP_029891188.1

29. 3-hydroxyacyl-CoA dehydrogenase (3-oxodecanoyl-CoA), EC 1.1.1.35
   3-Oxodecanoyl-CoA + H+ + NADH ⇌ (S)-3-Hydroxydecanoyl-CoA + NAD+  (cytosol)
   Genes: WP_029890859.1 or WP_052378457.1

30. 3-hydroxyacyl-CoA dehydratase (3-hydroxydecanoyl-CoA), EC 4.2.1.74
   (S)-3-Hydroxydecanoyl-CoA ⇌ Trans-Dec-2-enoyl-CoA + H2O  (cytosol)
   Genes: WP_029889093.1 or WP_029889123.1 or WP_029889288.1 or WP_029890545.1 or WP_029890659.1 or WP_029891127.1 or WP_029891130.1 or WP_052378457.1 or WP_052378764.1

31. Acyl-CoA dehydrogenase (decanoyl-CoA), EC 1.3.99.3
   Decanoyl-CoA (n-C10:0CoA) + FAD ⇌ Trans-Dec-2-enoyl-CoA + FADH2  (cytosol)
   Genes: WP_029890464.1 or WP_029890466.1 or WP_029890467.1 or WP_029890539.1 or WP_029890544.1 or WP_029890587.1 or WP_029890799.1 or WP_029891501.1 or WP_052378836.1

32. 3-hydroxyacyl-CoA dehydrogenase (3-oxodecanoyl-CoA), EC 1.1.1.35
   (S)-3-Hydroxydecanoyl-CoA + NAD+ → 3-Oxodecanoyl-CoA + H+ + NADH  (cytosol)
   Genes: WP_029889756.1 or WP_029891130.1 or WP_052378457.1 or WP_084154921.1

33. Acetyl-CoA C-acyltransferase (dodecanoyl-CoA) (r), EC 2.3.1.9
   Acetyl-CoA + Dodecanoyl-CoA (n-C12:0CoA) ⇌ 3-Oxotetradecanoyl-CoA + CoA  (cytosol)
   Genes: WP_029890053.1 or WP_029890860.1 or WP_029891129.1 or WP_029891188.1

34. 3-hydroxyacyl-CoA dehydrogenase (3-oxotetradecanoyl-CoA), EC 1.1.1.35
   3-Oxotetradecanoyl-CoA + H+ + NADH ⇌ (S)-3-Hydroxytetradecanoyl-CoA + NAD+  (cytosol)
   Genes: WP_029890859.1 or WP_052378457.1

35. 3-hydroxyacyl-CoA dehydrogenase (3-oxotetradecanoyl-CoA), EC 1.1.1.35
   (S)-3-Hydroxytetradecanoyl-CoA + NAD+ → 3-Oxotetradecanoyl-CoA + H+ + NADH  (cytosol)
   Genes: WP_029889756.1 or WP_029891130.1 or WP_052378457.1 or WP_084154921.1

36. Acetyl-CoA C-acyltransferase (tetradecanoyl-CoA) (r), EC 2.3.1.9
   Acetyl-CoA + Tetradecanoyl-CoA (n-C14:0CoA) ⇌ 3-Oxohexadecanoyl-CoA + CoA  (cytosol)
   Genes: WP_029890053.1 or WP_029890542.1 or WP_029890860.1 or WP_029891129.1 or WP_029891188.1

37. 3-hydroxyacyl-CoA dehydrogenase (3-oxohexadecanoyl-CoA), EC 1.1.1.35
   3-Oxohexadecanoyl-CoA + H+ + NADH ⇌ (S)-3-Hydroxyhexadecanoyl-CoA + NAD+  (cytosol)
   Genes: WP_029890859.1 or WP_052378457.1

38. 3-hydroxyacyl-CoA dehydrogenase (3-oxohexadecanoyl-CoA), EC 1.1.1.35
   (S)-3-Hydroxyhexadecanoyl-CoA + NAD+ → 3-Oxohexadecanoyl-CoA + H+ + NADH  (cytosol)
   Genes: WP_029889756.1 or WP_029891130.1 or WP_052378457.1 or WP_084154921.1

39. Acetyl-CoA acyltransferase (hexadecanoyl-CoA), (r)
   3-Oxooctadecanoyl-CoA + CoA ⇌ Acetyl-CoA + Palmitoyl-CoA (n-C16:0CoA)  (cytosol)
   Genes: WP_029890053.1 or WP_029890860.1 or WP_029891129.1 or WP_029891188.1

40. Acetyl-CoA carboxylase, EC 6.4.1.2
   Acetyl-CoA + ATP + Bicarbonate → ADP + H+ + Malonyl-CoA + Phosphate  (cytosol)
   Genes: WP_029890479.1 and WP_029890480.1 and WP_029891226.1 and WP_029891553.1

41. Malonyl-CoA-ACP transacylase, EC 2.3.1.86
   Acyl carrier protein + Malonyl-CoA ⇌ CoA + Malonyl-[acyl-carrier protein]  (cytosol)
   Genes: WP_029890310.1 or (WP_029890310.1 and WP_029890312.1)

42. Fatty acid biosynthesis (n-C12:0)
   Acetoacetyl-ACP + 14 H+ + 4 Malonyl-[acyl-carrier protein] + 10 NADPH → 4 Acyl carrier protein + 4 CO2 + Dodecanoyl-ACP (n-C12:0ACP) + 5 H2O + 10 NADP+  (cytosol)
   Genes: WP_029890311.1 and WP_029890313.1 and WP_029890877.1 and WP_029891558.1

43. Acetyl-CoA ACP transacylase, EC 2.3.1.86
   Acyl carrier protein + Acetyl-CoA ⇌ Acetyl-ACP + CoA  (cytosol)
   Genes: WP_029888866.1 or WP_029891511.1 or (WP_029888866.1 and WP_029890312.1)

44. Beta-ketoacyl-ACP synthase, EC 2.3.1.86
   Acetyl-ACP + H+ + Malonyl-[acyl-carrier protein] → Acyl carrier protein + Acetoacetyl-ACP + CO2  (cytosol)
   Genes: WP_029888866.1 or WP_029890313.1 or WP_029891511.1

45. Fatty acid biosynthesis (n-C14:0)
   Acetoacetyl-ACP + 17 H+ + 5 Malonyl-[acyl-carrier protein] + 12 NADPH → 5 Acyl carrier protein + 5 CO2 + 6 H2O + Myristoyl-ACP (n-C14:0ACP) + 12 NADP+  (cytosol)
   Genes: WP_029890311.1 and WP_029890313.1 and WP_029890877.1 and WP_029891558.1

46. Fatty acid biosynthesis (n-C16:0)
   Acetoacetyl-ACP + 20 H+ + 6 Malonyl-[acyl-carrier protein] + 14 NADPH → 6 Acyl carrier protein + 6 CO2 + 7 H2O + 14 NADP+ + Palmitoyl-ACP (n-C16:0ACP)  (cytosol)
   Genes: WP_029890311.1 and WP_029890313.1 and WP_029890877.1 and WP_029891558.1

47. 3-hydroxy-myristoyl-ACP synthesis
   Dodecanoyl-ACP (n-C12:0ACP) + 2 H+ + Malonyl-[acyl-carrier protein] + NADPH → (R)-3-Hydroxytetradecanoyl-[acyl-carrier protein] + Acyl carrier protein + CO2 + NADP+  (cytosol)
   Genes: WP_029890311.1 and WP_029890313.1

48. Beta-ketoacyl-ACP synthase (2), EC 2.3.1.180
   Acetyl-CoA + H+ + Malonyl-[acyl-carrier protein] → Acetoacetyl-ACP + CO2 + CoA  (cytosol)
   Genes: WP_029888866.1 or WP_029891511.1

49. Malonyl-ACP decarboxylase, EC 4.1.1.87
   H+ + Malonyl-[acyl-carrier protein] → Acetyl-ACP + CO2  (cytosol)
   Genes: WP_029888866.1 or WP_029891511.1

50. Acetyl-CoA C-acyltransferase (decanoyl-CoA) (r), EC 2.3.1.9
   3-Oxododecanoyl-CoA + CoA → Acetyl-CoA + Decanoyl-CoA (n-C10:0CoA)  (cytosol)
   Genes: WP_029890053.1 or WP_029890860.1 or WP_029891129.1 or WP_029891188.1

51. 3-hydroxyacyl-CoA dehydrogenase (3-oxododecanoyl-CoA), EC 1.1.1.35
   3-Oxododecanoyl-CoA + H+ + NADH ⇌ (S)-3-Hydroxydodecanoyl-CoA + NAD+  (cytosol)
   Genes: WP_029890859.1 or WP_052378457.1

52. 3-hydroxyacyl-CoA dehydrogenase (3-oxododecanoyl-CoA), EC 1.1.1.35
   (S)-3-Hydroxydodecanoyl-CoA + NAD+ → 3-Oxododecanoyl-CoA + H+ + NADH  (cytosol)
   Genes: WP_029889756.1 or WP_029891130.1 or WP_052378457.1 or WP_084154921.1

53. 3-hydroxyacyl-CoA dehydrogenase (3-oxooctadecanoyl-CoA), peroxisomal, EC 1.1.1.35
   3-Oxooctadecanoyl-CoA + H+ + NADH ⇌ (S)-3-Hydroxyoctadecanoyl-CoA + NAD+  (cytosol)
   Genes: WP_029890859.1 or WP_052378457.1

54. 3-hydroxyacyl-CoA dehydrogenase (3-oxooctadecanoyl-CoA), EC 1.1.1.35
   (S)-3-Hydroxyoctadecanoyl-CoA + NAD+ → 3-Oxooctadecanoyl-CoA + H+ + NADH  (cytosol)
   Genes: WP_052378457.1 or WP_084154921.1

Genes: WP_029890053.1, WP_029890360.1, WP_029890536.1, WP_029890860.1, WP_029891129.1, WP_029891188.1, WP_029890542.1, WP_029890479.1, WP_029890480.1, WP_029891226.1, WP_029891553.1, WP_029890464.1, WP_029890466.1, WP_029890467.1, WP_029890539.1, WP_029890544.1, WP_029890587.1, WP_029890799.1, WP_029891496.1, WP_029891501.1, WP_052378836.1, WP_029888866.1, WP_029891511.1, WP_029890312.1, WP_029890311.1, WP_029890313.1, WP_029890877.1, WP_029891558.1, WP_029889093.1, WP_029889123.1, WP_029889288.1, WP_029890659.1, WP_029891127.1, WP_052378764.1, WP_084154921.1, WP_029890545.1, WP_029891130.1, WP_052378457.1, WP_029890859.1, WP_029889756.1, WP_029889881.1, WP_029890310.1